Anaplerotic Reactions in Duganella sacchari Sac 22
Subsystem of EMBL GEMs Duganella sacchari Sac 22, a genome-scale metabolic model of Duganella sacchari Sac 22. It holds 7 reactions and 8 genes.
The model file names no subsystems; reactions are grouped by the subsystem or pathway that their identifiers have in BiGG, VMH, KEGG or MetaCyc, so a group may be only a fragment of its pathway.

- Isocitrate -> Glyoxylate + Succinate in the cytosol. Isocitrate lyase (EC 4.1.3.1), encoded by WP_072783791.1 or WP_072789802.1.
- Acetyl-CoA + Glyoxylate + H2O -> CoA + H+ + L-Malate in the cytosol. Malate synthase (EC 2.3.3.9), encoded by WP_072790177.1.
- L-Malate + NADP+ -> CO2 + NADPH + Pyruvate in the cytosol. Malic enzyme (NADP) (EC 1.1.1.40), encoded by WP_072786013.1.
- H2O + Diphosphate -> H+ + 2 Phosphate in the cytosol. Inorganic diphosphatase (EC 3.6.1.1), encoded by WP_072780836.1 or WP_072786485.1.
- H2O + Inorganic triphosphate -> H+ + Phosphate + Diphosphate in the cytosol. Inorganic triphosphatase (EC 3.6.1.25), encoded by WP_072780836.1.
- CO2 + H2O + Phosphoenolpyruvate -> H+ + Oxaloacetate + Phosphate in the cytosol. Phosphoenolpyruvate carboxylase (EC 4.1.1.31), encoded by WP_072786476.1.
- ATP + Oxaloacetate -> ADP + CO2 + Phosphoenolpyruvate in the cytosol. Phosphoenolpyruvate carboxykinase (EC 4.1.1.49), encoded by WP_072783396.1.